One subsystem of EMBL GEMs Zymomonas mobilis subsp pomaceae ATCC 29192, a genome-scale metabolic model of Zymomonas mobilis subsp pomaceae ATCC 29192: 5 reactions and 1 gene.
The model file names no subsystems; reactions are grouped by the subsystem or pathway that their identifiers have in BiGG, VMH, KEGG or MetaCyc, so a group may be only a fragment of its pathway.

- Flavin adenine dinucleotide reduced + O2 + 4-Hydroxyphenylacetate → Flavin adenine dinucleotide oxidized + H2O + 3-4-Dihydroxyphenylacetate in the cytosol. 4 hydroxyphenylacetate 3 monooxygenase FADH2 (EC 1.14.14.9), no gene assigned.
- O2 + 3-4-Dihydroxyphenylacetate → H+ + 2-Hydroxy-5-carboxymethylmuconate-Semialdehyde in the cytosol. 3 4 dihydroxyphenylacetate 2 3 dioxygenase (EC 1.13.11.15), encoded by WP_013934284.1.
- H+ + 5-Carboxy-2-oxohept-3-enedioate → CO2 + 2-Hydroxyhepta-2-4-dienedioate in the cytosol. 5 carboxy 2 oxohept 3 enedioate decarboxylation, no gene assigned.
- H2O + 2-Hydroxyhepta-2-4-dienedioate → 4-Hydroxy-2-ketopimelate in the cytosol. 2hh24dd hydratase, no gene assigned.
- 4-Hydroxy-2-ketopimelate → Pyruvate + Succinic semialdehyde in the cytosol. 4h2kpi Lyase (EC 4.1.2.52), no gene assigned.

Subsystem: 4 hydroxyphenylacetate catabolism